# Ubiquinone and other terpenoid-quinone biosynthesis - Leptosomus discolor (cuckoo roller)
KEGG pathway ldi00130
Organism: Leptosomus discolor (cuckoo roller) (Eukaryotes > Animals > Birds > other Telluraves)
Derived from the reference map by orthology, which does not show that the pathway is active here.
Class: Metabolism > Metabolism of cofactors and vitamins

[Ubiquinone biosynthesis, eukaryotes, 4-hydroxybenzoate + polyprenyl-PP => ubiquinone (module M00128, partly present)]
Step 1: 4-Hydroxybenzoate + all-trans-Polyprenyl diphosphate => 4-Hydroxy-3-polyprenylbenzoate. all-trans-Polyprenyl diphosphate + 4-Hydroxybenzoate <=> 4-Hydroxy-3-polyprenylbenzoate + Diphosphate (R05000, EC 2.5.1.39). Catalysed by 4-hydroxybenzoate polyprenyltransferase: COQ2 (104353875).
Step 2: 4-Hydroxy-3-polyprenylbenzoate => 3,4-Dihydroxy-5-polyprenylbenzoate. 4-Hydroxy-3-polyprenylbenzoate + 2 Reduced [2Fe-2S] ferredoxin + Oxygen + 2 H+ <=> 3,4-Dihydroxy-5-polyprenylbenzoate + 2 Oxidized [2Fe-2S] ferredoxin + H2O (R08770, EC 1.14.15.45). Catalysed by 4-hydroxy-3-polyprenylbenzoate 5-hydroxylase / 2-methoxy-6-polyprenylphenol 4-hydroxylase: COQ6 (104344079).
Step 3: 3,4-Dihydroxy-5-polyprenylbenzoate => 3-Methoxy-4-hydroxy-5-polyprenylbenzoate. 3,4-Dihydroxy-5-polyprenylbenzoate + S-Adenosyl-L-methionine <=> 3-Methoxy-4-hydroxy-5-polyprenylbenzoate + S-Adenosyl-L-homocysteine (R08771, EC 2.1.1.114). Catalysed by polyprenyldihydroxybenzoate methyltransferase / 3-demethylubiquinol 3-O-methyltransferase: COQ3 (104341019).
Step 4: 3-Methoxy-4-hydroxy-5-polyprenylbenzoate => 2-Polyprenyl-6-methoxyphenol. 3-Methoxy-4-hydroxy-5-polyprenylbenzoate <=> 2-Polyprenyl-6-methoxyphenol + CO2 (R08772, EC 4.1.1.130). Catalysed by 4-hydroxy-3-methoxy-5-polyprenylbenzoate decarboxylase: COQ4 (104353532).
Step 5: 2-Polyprenyl-6-methoxyphenol => 2-Methoxy-6-all-trans-polyprenyl-1,4-benzoquinol. 2-Polyprenyl-6-methoxyphenol + 2 Reduced [2Fe-2S] ferredoxin + Oxygen + 2 H+ <=> 2-Methoxy-6-all-trans-polyprenyl-1,4-benzoquinol + 2 Oxidized [2Fe-2S] ferredoxin + H2O (R13426, EC 1.14.15.46). Catalysed by 4-hydroxy-3-polyprenylbenzoate 5-hydroxylase / 2-methoxy-6-polyprenylphenol 4-hydroxylase: COQ6.
Step 6: 2-Methoxy-6-all-trans-polyprenyl-1,4-benzoquinol => 5-Methoxy-2-methyl-3-(all-trans-polyprenyl)benzene-1,4-diol. Reaction R09737. No gene is listed for this step.
Step 7: 5-Methoxy-2-methyl-3-(all-trans-polyprenyl)benzene-1,4-diol <=> 2-Polyprenyl-3-methyl-6-methoxy-1,4-benzoquinone. Reaction R13456. No gene is listed for this step.
Step 8: 2-Polyprenyl-3-methyl-6-methoxy-1,4-benzoquinone => 2-Polyprenyl-3-methyl-5-hydroxy-6-methoxy-1,4-benzoquinone. 2-Polyprenyl-3-methyl-6-methoxy-1,4-benzoquinone + NADH + Oxygen <=> 2-Polyprenyl-3-methyl-5-hydroxy-6-methoxy-1,4-benzoquinone + NAD+ + H2O (R13408, EC 1.14.13.253). Catalysed by 3-demethoxyubiquinone 3-hydroxylase (NADH): COQ7 (104340867).
Step 9: 2-Polyprenyl-3-methyl-5-hydroxy-6-methoxy-1,4-benzoquinone <=> Ubiquinone. 2-Polyprenyl-3-methyl-5-hydroxy-6-methoxy-1,4-benzoquinone + S-Adenosyl-L-methionine <=> Ubiquinone + S-Adenosyl-L-homocysteine (R08781, EC 2.1.1.64). Catalysed by polyprenyldihydroxybenzoate methyltransferase / 3-demethylubiquinol 3-O-methyltransferase: COQ3.

[Further reactions]
5-Methoxy-2-methyl-3-(all-trans-polyprenyl)benzene-1,4-diol => 3-Demethylubiquinol. 5-Methoxy-2-methyl-3-(all-trans-polyprenyl)benzene-1,4-diol + Reduced acceptor + Oxygen <=> 3-Demethylubiquinol + Acceptor + H2O (R12067, EC 1.14.99.60). Catalysed by 3-demethoxyubiquinol 3-hydroxylase: COQ7.
Vitamin K1 epoxide => Phylloquinone. Phylloquinone + Oxidized dithiothreitol + H2O <=> Vitamin K1 epoxide + Dithiothreitol (R03511, EC 1.17.4.4). Catalysed by vitamin-K-epoxide reductase (warfarin-sensitive): VKORC1L1 (104349763).
Links 2-Polyprenyl-3-methyl-6-methoxy-1,4-benzoquinone and 2-Polyprenyl-3-methyl-5-hydroxy-6-methoxy-1,4-benzoquinone. 2-Polyprenyl-3-methyl-6-methoxy-1,4-benzoquinone + Reduced acceptor + Oxygen <=> 2-Polyprenyl-3-methyl-5-hydroxy-6-methoxy-1,4-benzoquinone + Acceptor + H2O (R08775, EC 1.14.13.-). Catalysed by 3-demethoxyubiquinol 3-hydroxylase: COQ7.
2,3-Epoxymenaquinone => Menaquinone. 2,3-Epoxymenaquinone + Dithiothreitol <=> Menaquinone + Oxidized dithiothreitol + H2O (R09992, EC 1.17.4.4). Catalysed by vitamin-K-epoxide reductase (warfarin-sensitive): VKORC1L1.
L-Tyrosine => 3-(4-Hydroxyphenyl)pyruvate. L-Tyrosine + 2-Oxoglutarate <=> 3-(4-Hydroxyphenyl)pyruvate + L-Glutamate (R00734, EC 2.6.1.5). Catalysed by tyrosine aminotransferase: TAT (104350135).
3-(4-Hydroxyphenyl)pyruvate => Homogentisate. 3-(4-Hydroxyphenyl)pyruvate + Oxygen <=> Homogentisate + CO2 (R02521, EC 1.13.11.27). Catalysed by 4-hydroxyphenylpyruvate dioxygenase: HPD (104343026).
2-Hexaprenyl-3-methyl-5-hydroxy-6-methoxy-1,4-benzoquinone => Ubiquinone. 2-Hexaprenyl-3-methyl-5-hydroxy-6-methoxy-1,4-benzoquinone + S-Adenosyl-L-methionine <=> Ubiquinone-6 + S-Adenosyl-L-homocysteine (R02175, EC 2.1.1.64). Catalysed by polyprenyldihydroxybenzoate methyltransferase / 3-demethylubiquinol 3-O-methyltransferase: COQ3.
S-Adenosyl-L-methionine + 3-Demethylubiquinone-9 <=> S-Adenosyl-L-homocysteine + Ubiquinone-9 (R07235, EC 2.1.1.64). Catalysed by polyprenyldihydroxybenzoate methyltransferase / 3-demethylubiquinol 3-O-methyltransferase: COQ3.
2-Polyprenyl-6-methoxyphenol + Oxygen <=> 2-Polyprenyl-6-methoxy-1,4-benzoquinone + H2O (R08773, EC 1.14.13.-). Catalysed by 4-hydroxy-3-polyprenylbenzoate 5-hydroxylase / 2-methoxy-6-polyprenylphenol 4-hydroxylase: COQ6.
